MapMan bin: Protein biosynthesis > ribosome biogenesis > large ribosomal subunit (LSU) > LSU proteome > component RPL17
Species: Salvia bowleyana
Database: MapMan bin assignment (PLAZA 5.0)
Identifier: 17.1.2.1.17
Parent bin: Protein biosynthesis > ribosome biogenesis > large ribosomal subunit (LSU) > LSU proteome

Genes assigned to this bin (1):
- SalBow8G5464
